Organism: Mus musculus (translated from human by orthology)
Evidence: text mining, prediction, high-throughput screens or automatic expansion of pathway diagrams; not curated as such by hand

Text-mined or predicted regulation:
- Tp63 (Tumor protein 63) induces transcription of [this gene product] [ExTRI; PMID 18806757, 20951678]
- Esr1 (Estrogen receptor) regulates transcription of [this gene product] [HTRIdb, PAZAR, DoRothEA confidence D; PMID 18414489]
- Hivep3 (Transcription factor HIVEP3) induces transcription of [this gene product] [ExTRI; PMID 18083927]
- Transcription factors without a cited paper, each regulates transcription of [this gene product]: Cebpa, Ctcf, E2f1, Fos, Foxa1, Gata2, Gata3, Tfap2c, Tp53 [PAZAR, DoRothEA confidence D]; Ncoa2, Ncoa3 [ReMap, DoRothEA confidence D]

Target: Wwp1
Identifier: Q8BZZ3
Protein name: NEDD4-like E3 ubiquitin-protein ligase WWP1